Polyunsaturated fatty acid biosynthesis in Chinchilla lanigera

Class: Lipid metabolism. Proteins placed by automatic annotation (unreviewed entries).

Member: very-long-chain 3-oxoacyl-CoA synthase (EC 2.3.1.199). Genes: ELOVL2 (A0A8C2V3T5), ELOVL3 (A0A8C2V4V0)
  a very-long-chain acyl-CoA + malonyl-CoA + H(+) = a very-long-chain 3-oxoacyl-CoA + CO2 + CoA [RHEA:32727]
Member: very-long-chain 3-oxoacyl-CoA synthase (EC 2.3.1.199). Genes: ELOVL5 (A0A8C2VPH1)
  a very-long-chain acyl-CoA + malonyl-CoA + H(+) = a very-long-chain 3-oxoacyl-CoA + CO2 + CoA [RHEA:32727]
  (5Z,8Z,11Z,14Z)-eicosatetraenoyl-CoA + malonyl-CoA + H(+) = (7Z,10Z,13Z,16Z)-3-oxodocosatetraenoyl-CoA + CO2 + CoA [RHEA:36475]
  (9Z,12Z,15Z)-octadecatrienoyl-CoA + malonyl-CoA + H(+) = (11Z,14Z,17Z)-3-oxoeicosatrienoyl-CoA + CO2 + CoA [RHEA:36523]
  (9Z)-octadecenoyl-CoA + malonyl-CoA + H(+) = 3-oxo-(11Z)-eicosenoyl-CoA + CO2 + CoA [RHEA:36511]
  (9Z,12Z)-octadecadienoyl-CoA + malonyl-CoA + H(+) = (11Z,14Z)-3-oxoicosa-11,14-dienoyl-CoA + CO2 + CoA [RHEA:36503]
  (9Z)-hexadecenoyl-CoA + malonyl-CoA + H(+) = 3-oxo-(11Z)-octadecenoyl-CoA + CO2 + CoA [RHEA:39675]
  (6Z,9Z,12Z)-octadecatrienoyl-CoA + malonyl-CoA + H(+) = 3-oxo-(8Z,11Z,14Z)-eicosatrienoyl-CoA + CO2 + CoA [RHEA:35379]
  (6Z,9Z,12Z,15Z)-octadecatetraenoyl-CoA + malonyl-CoA + H(+) = 3-oxo-(8Z,11Z,14Z,17Z)-eicosatetraenoyl-CoA + CO2 + CoA [RHEA:35391]
  (11Z)-octadecenoyl-CoA + malonyl-CoA + H(+) = 3-oxo-(13Z)-eicosenoyl-CoA + CO2 + CoA [RHEA:39679]
Other members. Genes: FADS3 (A0A8C2VAK1), LOC102012566 (A0A8C2VK47)
